A KEGG organism pathway
Organism: Moschus berezovskii (Chinese forest musk deer) (Eukaryotes > Animals > Mammals > Artiodactyla)
Derived from the reference map by orthology, which does not show that the pathway is active here.

[Interactions and regulation (reference wiring, genes placed by orthology)]
- IFNG activates PSME1 group (PSME1, PSME2, PSME3, 129541337 [PSME3]).
- TNF activates PSME1 group.
- TAPBP binds 129543112 [MHC1] group (129543112 [MHC1], 129543113 [MHC1], 129543114 [MHC1], 129543175 [MHC1], 129543498 [MHC1], 129558890 [MHC1]) and TAP1/TAP2.
- 129543112 [MHC1] group changes state to 129543112 [MHC1] group.
- 129543112 [MHC1] group activates 129536671 [KLRD1] group (129536671 [KLRD1], 129536880 [KLRD1], 129536341 [KLRC1], 129537268 [KLRC1], 129545983 [KIR3DL]).
- CD8A/CD8B binds 129543112 [MHC1] group.
- LGMN activates CD74.
- CD74 changes state to CD74.
- CTSB group (CTSB, CTSS, 129556985 [CTSL], 129556994 [CTSL]) activates CD74.
- 129543058 [MHC2] group (129543058 [MHC2], 129543060 [MHC2], 129543211 [MHC2], 129543214 [MHC2], 129543215 [MHC2], 129543218 [MHC2], 129543236 [MHC2], 129543392 [MHC2], 129543470 [MHC2], 129543574 [MHC2], 129543605 [MHC2], 129543630 [MHC2], 129543645 [MHC2], 129543651 [MHC2], 129543663 [MHC2], 129547512 [MHC2], 129547513 [MHC2], 129547514 [MHC2], 129557775 [MHC2]) activates CD74.
- CD4 binds 129543058 [MHC2] group.
- CIITA activates RFX5/RFXANK/RFXAP, CREB1 and NFYA/NFYB/NFYC.
- 129543058 [MHC2] group changes state to 129543058 [MHC2] group.

[Genes]
- CTSB (129557483): cathepsin B [K01363; EC 3.4.22.1]
- 129556985: procathepsin L-like [K01365; EC 3.4.22.15]
- 129556994: procathepsin L [K01365; EC 3.4.22.15]
- CTSS (129540962): cathepsin S [K01368; EC 3.4.22.27]
- LGMN (129550594): LOW QUALITY PROTEIN: legumain [K01369; EC 3.4.22.34]
- TNF (129543262): tumor necrosis factor isoform X1 [K03156]
- HSPA6 (129540977): heat shock 70 kDa protein 6 [K03283]
- 129543099: heat shock 70 kDa protein 1-like [K03283]
- 129543100: heat shock 70 kDa protein 1B [K03283]
- HSPA8 (129554454): heat shock cognate 71 kDa protein [K03283]
- 129556947: heat shock cognate 71 kDa protein-like [K03283]
- 129535215: LOW QUALITY PROTEIN: heat shock protein HSP 90-alpha-like [K04079]
- HSP90AB1 (129543247): heat shock protein HSP 90-beta [K04079]
- 129549628: LOW QUALITY PROTEIN: uncharacterized protein LOC129549628 [K04079]
- 129550661: LOW QUALITY PROTEIN: heat shock protein HSP 90-beta-like [K04079]
- HSP90AA1 (129550665): heat shock protein HSP 90-alpha [K04079]
- IFNG (129536468): interferon gamma [K04687]
- TAP1 (129543429): antigen peptide transporter 1 [K05653; EC 7.4.2.14]
- TAP2 (129543658): antigen peptide transporter 2 [K05654; EC 7.4.2.14]
- CREB1 (129538457): cyclic AMP-responsive element-binding protein 1 isoform X1 [K05870]
- CD4 (129536212): T-cell surface glycoprotein CD4 isoform X1 [K06454]
- CD8A (129539379): T-cell surface glycoprotein CD8 alpha chain [K06458]
- CD8B (129539396): T-cell surface glycoprotein CD8 beta chain [K06459]
- CD74 (129558475): HLA class II histocompatibility antigen gamma chain isoform X1 [K06505]
- 129536671: natural killer cells antigen CD94-like [K06516]
- 129536880: natural killer cells antigen CD94-like [K06516]
- 129536341: NKG2-A\/NKG2-B type II integral membrane protein-like [K06541]
- 129537268: NKG2-A\/NKG2-B type II integral membrane protein-like [K06541]
- PSME1 (129562570): proteasome activator complex subunit 1 isoform X1 [K06696]
- PSME2 (129562611): proteasome activator complex subunit 2 [K06697]
- 129541337: proteasome activator complex subunit 3-like [K06698]
- PSME3 (129544447): proteasome activator complex subunit 3 isoform X1 [K06698]
- 129543112: BOLA class I histocompatibility antigen, alpha chain BL3-7-like isoform X1 [K06751]
- 129543113: BOLA class I histocompatibility antigen, alpha chain BL3-7 isoform X1 [K06751]
- 129543114: BOLA class I histocompatibility antigen, alpha chain BL3-7-like isoform X1 [K06751]
- 129543175: BOLA class I histocompatibility antigen, alpha chain BL3-7-like isoform X1 [K06751]
- 129543498: BOLA class I histocompatibility antigen, alpha chain BL3-7-like [K06751]
- 129558890: LOW QUALITY PROTEIN: H-2 class I histocompatibility antigen, Q10 alpha chain-like [K06751]
- 129543058: DLA class II histocompatibility antigen, DR-1 beta chain-like [K06752]
- 129543060: HLA class II histocompatibility antigen, DR alpha chain [K06752]
- 129543211: rano class II histocompatibility antigen, A beta chain-like [K06752]
- 129543214: HLA class II histocompatibility antigen, DM alpha chain isoform X1 [K06752]
- 129543215: SLA class II histocompatibility antigen, DQ haplotype D alpha chain-like [K06752]
- 129543218: HLA class II histocompatibility antigen, DQ alpha 2 chain-like isoform X1 [K06752]
- 129543236: HLA class II histocompatibility antigen, DM beta chain isoform X1 [K06752]
- 129543392: SLA class II histocompatibility antigen, DQ haplotype D alpha chain-like [K06752]
- 129543470: HLA class II histocompatibility antigen, DO alpha chain-like [K06752]
- 129543574: SLA class II histocompatibility antigen, DQ haplotype D alpha chain-like [K06752]
- 129543605: boLa class II histocompatibility antigen, DQB*0101 beta chain-like [K06752]
- 129543630: boLa class II histocompatibility antigen, DQB*0101 beta chain [K06752]
- 129543645: DLA class II histocompatibility antigen, DR-1 beta chain-like isoform X1 [K06752]
- 129543651: HLA class II histocompatibility antigen, DO beta chain [K06752]
- 129543663: boLa class II histocompatibility antigen, DQB*0101 beta chain-like [K06752]
- 129547512: SLA class II histocompatibility antigen, DQ haplotype D alpha chain-like [K06752]
- 129547513: boLa class II histocompatibility antigen, DQB*0101 beta chain-like [K06752]
- 129547514: SLA class II histocompatibility antigen, DQ haplotype D alpha chain-like [K06752]
- 129557775: boLa class II histocompatibility antigen, DQB*0101 beta chain-like [K06752]
- 129545983: LOW QUALITY PROTEIN: killer cell immunoglobulin-like receptor 3DL1 [K07980]
- CANX (129559300): calnexin [K08054]
- B2M (129562382): beta-2-microglobulin [K08055]
- 129562383: beta-2-microglobulin [K08055]
- PDIA3 (129550572): protein disulfide-isomerase A3 [K08056; EC 5.3.4.1]
- CALR (129559609): calreticulin [K08057]
- TAPBP (129543193): tapasin [K08058]
- IFI30 (129559164): interferon, gamma-inducible protein 30 [K08059]
- CIITA (129545373): MHC class II transactivator isoform X1 [K08060; EC 2.7.11.1]
- RFX5 (129541235): DNA-binding protein RFX5 isoform X1 [K08061]
- RFXANK (129558226): regulatory factor X-associated ankyrin-containing protein [K08062]
- RFXAP (129556325): regulatory factor X-associated protein [K08063]
- NFYA (129543383): nuclear transcription factor Y subunit alpha isoform X1 [K08064]
- NFYB (129536031): nuclear transcription factor Y subunit beta [K08065]
- NFYC (129540582): nuclear transcription factor Y subunit gamma isoform X1 [K08066]
- HSPA4 (129558084): heat shock 70 kDa protein 4 [K09489]
- HSPA5 (129539411): endoplasmic reticulum chaperone BiP [K09490; EC 5.6.1.10]
- HSPA2 (129563087): heat shock-related 70 kDa protein 2 [K26598]
- TAPBPL (129535682): tapasin-related protein [K28445]

Name of this pathway: Antigen processing and presentation - Moschus berezovskii (Chinese forest musk deer)
KEGG pathway mbez04612
Class: Organismal Systems > Immune system
